Dopamine biosynthesis in Drosophila pseudoobscura pseudoobscura

Class: Catecholamine biosynthesis. Proteins placed by automatic annotation (unreviewed entries).

Other members. Genes: ple (A0A6I8UBD8)
